Organism: Homo sapiens
Evidence: text mining, prediction, high-throughput screens or automatic expansion of pathway diagrams; not curated as such by hand

Text-mined or predicted regulation:
1. Transcription factors without a cited paper, each regulates transcription of [this gene product]: CTCF, E2F1, FOS, FOXA1, GATA2, SOX2, STAT1, TAL1, TFAP2C [PAZAR, DoRothEA confidence D]

Target: LCTL
Identifier: Q6UWM7
Protein name: Lactase-like protein